Pathway: Biotin metabolism - Clavibacter michiganensis subsp. michiganensis
KEGG pathway cmi00780
Organism: Clavibacter michiganensis subsp. michiganensis (Prokaryotes > Bacteria > Actinomycetota > Clavibacter)
Projected from a reference pathway through KEGG orthologs, so not all of it need apply to this organism.
Class: Metabolism > Metabolism of cofactors and vitamins

[Reactions]
* Malonyl-[acp] methyl ester => 3-Ketoglutaryl-[acp] methyl ester. Malonyl-[acp] methyl ester + Malonyl-[acyl-carrier protein] <=> 3-Ketoglutaryl-[acp] methyl ester + CO2 + Acyl-carrier protein (R10115, EC 2.3.1.179). Catalysed by 3-oxoacyl-[acyl-carrier-protein] synthase II: fabB (CMM_0681), fabF (CMM_1616).
* 3-Ketoglutaryl-[acp] methyl ester => 3-Hydroxyglutaryl-[acp] methyl ester. 3-Ketoglutaryl-[acp] methyl ester + NADPH + H+ <=> 3-Hydroxyglutaryl-[acp] methyl ester + NADP+ (R10116, EC 1.1.1.100). Catalysed by 3-oxoacyl-[acyl-carrier protein] reductase: CMM_1795.
* Glutaryl-[acp] methyl ester => 3-Ketopimeloyl-[acp] methyl ester. Glutaryl-[acp] methyl ester + Malonyl-[acyl-carrier protein] <=> 3-Ketopimeloyl-[acp] methyl ester + CO2 + Acyl-carrier protein (R10119, EC 2.3.1.179). Catalysed by 3-oxoacyl-[acyl-carrier-protein] synthase II: fabB, fabF.
* 3-Ketopimeloyl-[acp] methyl ester => 3-Hydroxypimeloyl-[acp] methyl ester. 3-Ketopimeloyl-[acp] methyl ester + NADPH + H+ <=> 3-Hydroxypimeloyl-[acp] methyl ester + NADP+ (R10120, EC 1.1.1.100). Catalysed by 3-oxoacyl-[acyl-carrier protein] reductase: CMM_1795.
* Biotin => Biotinyl-5'-AMP. ATP + Biotin <=> Diphosphate + Biotinyl-5'-AMP (R01074, EC 6.3.4.15). Catalysed by BirA family transcriptional regulator, biotin operon repressor / biotin---[acetyl-CoA-carboxylase] ligase: CMM_1000.
* Biotinyl-5'-AMP => Holo-[carboxylase]. Biotinyl-5'-AMP + Apo-[carboxylase] <=> AMP + Holo-[carboxylase] (R05145, EC 6.3.4.15). Catalysed by BirA family transcriptional regulator, biotin operon repressor / biotin---[acetyl-CoA-carboxylase] ligase: CMM_1000.
